Chorismate biosynthesis in Peptoanaerobacter stomatis

Class: Metabolic intermediate biosynthesis. Proteins placed by automatic annotation (unreviewed entries).

Sub-pathway: chorismate from D-erythrose 4-phosphate and phosphoenolpyruvate
Step 3 of 7: 3-dehydroquinate dehydratase (EC 4.2.1.10). Genes: aroQ (HMPREF1143_0119, J6H9F2)
  3-dehydroquinate = 3-dehydroshikimate + H2O [RHEA:21096]
Step 5 of 7: shikimate kinase (EC 2.7.1.71). Genes: aroK (HMPREF1143_0118, J5U3U1)
  shikimate + ATP = 3-phosphoshikimate + ADP + H(+) [RHEA:13121]
Step 6 of 7: 3-phosphoshikimate 1-carboxyvinyltransferase (EC 2.5.1.19). Genes: aroA (HMPREF1143_0116, J5W601)
  3-phosphoshikimate + phosphoenolpyruvate = 5-O-(1-carboxyvinyl)-3-phosphoshikimate + phosphate [RHEA:21256]
Step 7 of 7: chorismate synthase (EC 4.2.3.5). Genes: aroC (HMPREF1143_0117, J4VZB5)
  5-O-(1-carboxyvinyl)-3-phosphoshikimate = chorismate + phosphate [RHEA:21020]
